# IgSF CAM signaling - Bombus bifarius (two-form bumblebee)
KEGG pathway bbif04517
Organism: Bombus bifarius (two-form bumblebee) (Eukaryotes > Animals > Insects > Hymenoptera)
Genes are placed on KEGG's reference pathway by orthology. The organism may not use every step.

Interactions and regulation (reference wiring, genes placed by orthology)
- Nrg binds Nrg.
- Fak activates Src64B.
- Src64B activates Rho1.
- 117211016 [NTN1] binds 117214275 [UNC5].
- 117214275 [UNC5] activates 117211138 [PTPN11].
- Src64B activates 117214275 [UNC5] by phosphorylation.
- Fak activates 117214275 [UNC5] by phosphorylation.
- Pak3 activates 117205021 [CDC42]/117212444 [CDC42] and Rac1/Mtl/117204118 [RAC1].
- sl activates D-myo-Inositol 1,4,5-trisphosphate.
- cno activates Rap1.
- 117208452 [RAPGEF2] activates Rap1.
- sli binds 117212620 [ROBO2].
- 117212620 [ROBO2] activates 117204876 [SRGAP] and Abl.
- 117212620 [ROBO2] inhibits Akt.
- Abl inhibits 117216460 [CTNNB1] by phosphorylation.
- 117204876 [SRGAP] inhibits 117205021 [CDC42]/117212444 [CDC42] and Rho1.
- Akt inhibits 117207988 [GSK3B] by phosphorylation.
- 117207988 [GSK3B] inhibits 117216460 [CTNNB1] by phosphorylation.
- 117209311 [AIP3] activates Rap1.
- 117204876 [SRGAP] inhibits the complex of zip + sqh/Mlc-c.
- The complex of 117209028 [WASL] + Pak3/mbt activates Arp1 group (Arp1, 117207033 [ACTB_G1], 117207034 [ACTB_G1], 117207035 [ACTB_G1], 117212641 [ACTB_G1]).
- cora binds alpha-Spec.
- 117205021 [CDC42]/117212444 [CDC42] activates IRSp53.
- IRSp53 indirectly activates Arp1 group.
- Pax inhibits Arf51F/117216758 [ARF6].
- Arf51F/117216758 [ARF6] activates Rac1/Mtl/117204118 [RAC1].
- Lar binds Lar.
- Lar activates Liprin-alpha, the complex of ckn + CASK and trio.
- Liprin-alpha activates Grip.
- trio activates Rho1 and Rac1/Mtl/117204118 [RAC1].
- sns binds sns and 117206840 [KIRREL].
- 117206840 [KIRREL] activates pyd, dock, the complex of 117216593 [PARD3] + par-6 + aPKC and CASK.
- dock indirectly activates 117209028 [WASL].
- 117209028 [WASL] indirectly activates Arpc5 group (Arpc5, Arpc4, Arpc3A, Arpc1, Arp3, Arp2, Arpc2).
- Arpc5 group activates Arp1 group.
- pyd indirectly activates 117209311 [AIP3].
- 117209311 [AIP3] activates Arp1 group.
- sns activates pyd, dock and the complex of 117216593 [PARD3] + par-6 + aPKC.
- 117206840 [KIRREL] binds sns and 117206840 [KIRREL].
- Rho1 group (Rho1, Rac1, Mtl, 117204118 [RAC1]) indirectly activates Fak, Pax and 117214693 [MYLK].
- Rho1 group activates Actn.
- Actn binds Arp1 group.
- Pkc53E indirectly activates 117216780 [P38], bsk and rl.
- Dok indirectly activates vap.
- cno activates smash, Actn, CAP, Vinc and 117205021 [CDC42]/117212444 [CDC42].
- smash activates Arp1 group.
- Actn activates Arp1 group.
- 117205021 [CDC42]/117212444 [CDC42] indirectly activates 117211549 [IQGAP1].
- Rap1 indirectly activates 117211549 [IQGAP1].
- CAP activates Arp1 group.
- Vinc activates Arp1 group.
- CASK indirectly activates Arp1 group.
- vari indirectly activates Arp1 group.
- sl indirectly activates Calcium cation.
- sl indirectly activates rl.
- cora indirectly activates Arp1 group.
- drk activates 117208061 [LCP2].
- drk indirectly activates Pi3K21B/Pi3K92E.
- Pi3K21B/Pi3K92E indirectly activates Akt.
- 117208061 [LCP2] indirectly activates Vav.
- Vav indirectly activates sl.
- Pi3K21B/Pi3K92E indirectly activates Pdk1.
- Pdk1 indirectly activates Akt.

Genes
- 117214693: calcium-dependent protein kinase 16-like isoform X1 [K00907; EC 2.7.11.18]
- Pi3K92E (117213983): phosphatidylinositol 4,5-bisphosphate 3-kinase catalytic subunit delta isoform [K00922; EC 2.7.1.153]
- sl (117208499): 1-phosphatidylinositol 4,5-bisphosphate phosphodiesterase gamma-1 isoform X1 [K01116; EC 3.1.4.11]
- 117216460: catenin beta 1 [K02105]
- Pi3K21B (117209300): uncharacterized protein LOC117209300 isoform X1 [K02649]
- Pkc53E (117214064): protein kinase C, brain isozyme isoform X1 [K02677; EC 2.7.11.13]
- 117207988: protein kinase shaggy-like isoform X1 [K03083; EC 2.7.11.26]
- 117215675: TNF receptor-associated factor 6-like isoform X1 [K03175; EC 2.3.2.27]
- 117216593: partitioning defective protein 3 [K04237]
- vap (117208407): ras GTPase-activating protein 1 isoform X1 [K04352]
- Rap1 (117216689): ras-related protein Rap1 [K04353]
- Cad96Ca (117206459): tyrosine kinase receptor Cad96Ca-like [K04362; EC 2.7.10.1]
- drk (117217251): protein enhancer of sevenless 2B [K04364]
- Dsor1 (117213930): dual specificity mitogen-activated protein kinase kinase dSOR1 [K04368; EC 2.7.12.2]
- rl (117205996): mitogen-activated protein kinase 1 [K04371; EC 2.7.11.24]
- 117204118: ras-like GTP-binding protein RhoL [K04392]
- Rac1 (117211993): ras-related protein Rac1 [K04392]
- Mtl (117214775): ras-related C3 botulinum toxin substrate 1 [K04392]
- 117205021: cdc42 homolog [K04393]
- 117212444: cdc42 homolog [K04393]
- Pak3 (117211861): serine/threonine-protein kinase PAK 1 [K04409; EC 2.7.11.1]
- bsk (117210694): stress-activated protein kinase JNK isoform X1 [K04440; EC 2.7.11.24]
- 117216780: mitogen-activated protein kinase p38b-like isoform X1 [K04441; EC 2.7.11.24]
- Akt (117211499): RAC serine/threonine-protein kinase [K04456; EC 2.7.11.1]
- Rho1 (117211567): ras-like GTP-binding protein Rho1 isoform X1 [K04513]
- Appl (117209617): amyloid beta A4 protein [K04520]
- shaker (117211636): potassium voltage-gated channel protein Shaker-like [K04874]
- IRSp53 (117217255): uncharacterized protein LOC117217255 [K05627]
- 117209311: atrophin-1 interacting protein 3 (BAI1-associated protein 1) [K05631]
- 117207033: actin, clone 205-like [K05692]
- 117207034: actin, clone 205-like [K05692]
- 117207035: actin, muscle [K05692]
- Arp1 (117210151): actin-5C [K05692]
- 117212641: actin, clone 403-like [K05692]
- Lar (117205436): tyrosine-protein phosphatase Lar isoform X1 [K05695; EC 3.1.3.48]
- Actn (117211353): alpha-actinin, sarcomeric isoform X1 [K05699]
- Vinc (117205639): vinculin [K05700]
- pyd (117208441): tight junction protein 1 [K05701]
- cno (117208171): afadin [K05702]
- Src64B (117207120): tyrosine-protein kinase Src64B isoform X1 [K05704; EC 2.7.10.2]
- 117207675: integrin beta-PS-like isoform X1 [K05719]
- mys (117208795): integrin beta-PS [K05719]
- Fak (117212322): uncharacterized protein LOC117212322 isoform X1 [K05725; EC 2.7.10.2]
- Csk (117214639): tyrosine-protein kinase CSK [K05728; EC 2.7.10.4]
- Vav (117205878): guanine nucleotide exchange factor VAV [K05730]
- mbt (117213044): serine/threonine-protein kinase PAK mbt [K05736; EC 2.7.11.1]
- Arpc5 (117206992): actin-related protein 2/3 complex subunit 5-C [K05754]
- Arpc4 (117211386): actin-related protein 2/3 complex subunit 4 [K05755]
- Arpc3A (117207621): actin-related protein 2/3 complex subunit 3 [K05756]
- Arpc1 (117211710): actin-related protein 2/3 complex subunit 1A-A isoform X1 [K05757]
- Arpc2 (117211449): probable actin-related protein 2/3 complex subunit 2 [K05758]
- Pax (117205455): paxillin [K05760]
- aPKC (117212582): atypical protein kinase C isoform X1 [K06069; EC 2.7.11.13]
- smash (117209694): uncharacterized protein CG43427 isoform X1 [K06084]
- CAP (117211777): sorbin and SH3 domain containing protein 1 [K06086]
- par-6 (117214685): partitioning defective protein 6 [K06093]
- CASK (117204897): peripheral plasma membrane protein CASK isoform X1 [K06103; EC 2.7.11.1]
- alpha-Spec (117206126): spectrin alpha, non-erythrocytic (fodrin) [K06114]
- beta-Spec (117207159): spectrin beta chain isoform X1 [K06115]
- Pdk1 (117204525): 3-phosphoinositide-dependent protein kinase 1 isoform X1 [K06276; EC 2.7.11.1]
- Fas2 (117207111): fasciclin-2 isoform X1 [K06491]
- Abl (117215783): tyrosine-protein kinase Abl isoform X1 [K06619; EC 2.7.10.2]
- 117212620: roundabout, axon guidance receptor 2 [K06754]
- Nrg (117210869): neuronal cell adhesion molecule [K06756]
- sli (117216001): protein slit isoform X1 [K06839]
- 117211016: netrin 1 [K06843]
- 117211138: tyrosine-protein phosphatase corkscrew isoform X1 [K07293; EC 3.1.3.48]
- 117208061: lymphocyte cytosolic protein 2 [K07361]
- 117205623: tubulin alpha chain-like isoform X1 [K07374]
- 117205659: tubulin alpha-1 chain-like [K07374]
- 117207436: tubulin alpha-1 chain [K07374]
- 117208916: tubulin alpha-1 chain-like [K07374]
- 117209921: tubulin alpha chain-like isoform X1 [K07374]
- 117213754: tubulin alpha-1 chain-like [K07374]
- 117216910: tubulin alpha-1C chain-like isoform X1 [K07374]
- 117206697: tubulin beta-1 chain [K07375]
- 117208280: tubulin beta chain-like [K07375]
- 117208287: tubulin beta chain-like [K07375]
- NLG-4 (117204607): neuroligin-4, X-linked isoform X1 [K07378]
- NLG-3 (117204750): neuroligin-4, X-linked-like [K07378]
- NLG-5 (117207877): neuroligin-4, Y-linked-like [K07378]
- 117210978: neuroligin-1-like [K07378]
- Nrx-IV (117215504): contactin associated protein-like 2 [K07380]
- 117214275: netrin receptor UNC5C-like isoform X1 [K07521]
- 117204876: SLIT-ROBO Rho GTPase-activating protein 1-like isoform X1 [K07526]
- Arf51F (117212880): ADP-ribosylation factor 6 [K07941]
- 117216758: ADP-ribosylation factor-like protein 3 [K07941]
- 117208452: Rap guanine nucleotide exchange factor 2 [K08018]
- trio (117211670): triple functional domain protein isoform X1 [K08810; EC 2.7.11.1]
- zip (117212783): myosin heavy chain 9/10/11/14 [K10352]
- 117214475: dynein light chain LC8-type [K10418]
- Mlc-c (117216485): myosin light chain 6 [K12751]
- sqh (117207685): myosin regulatory light chain 12 [K12757]
- Arr2 (117209582): arrestin-2 [K13805]
- 117211549: Ras GTPase-activating-like protein IQGAP1 [K16848]
- Arp2 (117212397): actin-related protein 2 isoform X1 [K17260]
- Arp3 (117207707): actin-related protein 3 [K18584]
- dock (117207828): NCK adaptor protein 2 [K19862]
- 117209720: uncharacterized protein LOC117209720 isoform X1 [K20128]
- Dok (117205557): docking protein 1 [K20234]
- Grip (117217176): glutamate receptor-interacting protein 2 isoform X1 [K20251]
- ckn (117214491): caskin-1 isoform X1 [K21952]
- 117209028: neural Wiskott-Aldrich syndrome protein-like [K23612]
- cora (117204264): band 4.1-like protein 1/2/3 [K23961]
- sns (117208767): nephrin [K24496]
- 117206840: Kirrel/Neph family protein [K25874]
- Liprin-alpha (117207747): liprin-alpha-1 isoform X1 [K26226]
- vari (117206228): MAGUK p55 subfamily member 6 [K28619]
